Path2Models BMID000000140760: Cyanoamino acid metabolism
Organism: Methanosaeta thermophila (strain DSM 6194 / PT)
1 reaction and 2 genes.
The model assigns no subsystems; reactions are grouped by the KEGG pathway of their KEGG reaction, so a group may be only a fragment of its pathway. Arrows are two-way because the pipeline did not curate directions.

reaction | equation | compartment | EC | gene rule | PMID
5,10-Methylenetetrahydrofolate:glycine hydroxymethyltransferase | (6R)-5,10-methylenetetrahydrofolate + H2O + glycine <-> L-serine + (6S)-5,6,7,8-tetrahydrofolate | intracellular | 2.1.2.1 | glyA or MetaCyc_GHKI_1278_MONOMER | -